# Solute transport > carrier-mediated transport > CDF superfamily > CaCA family > cation antiporter (CAX)

Organism: Solanum lycopersicum
Source: MapMan bin assignment (MapMan store resource 539)

Genes assigned to this bin (6):
LOC101250779, LOC101252790, LOC101254519, LOC101265339, LOC101267212, Solyc12g011070

Identifier: 24.2.9.1.1
Parent bin: Solute transport > carrier-mediated transport > CDF superfamily > CaCA family
